EMBL GEMs Budvicia aquatica DSM 5075 ATCC 35567: Fatty Acid Degradation
Organism: Budvicia aquatica DSM 5075 ATCC 35567
3 reactions and 5 genes.
The model file names no subsystems; reactions are grouped by the subsystem or pathway that their identifiers have in BiGG, VMH, KEGG or MetaCyc, so a group may be only a fragment of its pathway.

1. Acyl-CoA dehydrogenase (butanoyl-CoA) (ACOAD1), EC 1.3.99.2
   Crotonoyl-CoA + H+ + NADH -> Butanoyl-CoA + NAD+  (cytosol)
   Genes: WP_029093348.1 or WP_029093720.1 or WP_029096570.1

2. Acyl-CoA dehydrogenase (hexanoyl-CoA) (ACOAD2), EC 1.3.1.44
   H+ + Trans-Hex-2-enoyl-CoA + NADH -> Hexanoyl-CoA (n-C6:0CoA) + NAD+  (cytosol)
   Genes: WP_029093348.1 or WP_029096570.1

3. Fatty acid  CoA ligase  tetradecanoate (FACOAL140)
   ATP + CoA + Tetradecanoate (n-C14:0) -> AMP + Diphosphate + Tetradecanoyl-CoA (n-C14:0CoA)  (cytosol)
   Genes: WP_029095707.1 or WP_051323222.1